One subsystem of EMBL GEMs Roseinatronobacter thiooxidans ALG1, a genome-scale metabolic model of Roseinatronobacter thiooxidans ALG1: 7 reactions and 6 genes.
The model file names no subsystems; reactions are grouped by the subsystem or pathway that their identifiers have in BiGG, VMH, KEGG or MetaCyc, so a group may be only a fragment of its pathway.

reaction | equation | compartment | EC | gene rule | PMID
Allantoinase | Allantoin + H2O -> Allantoate + H+ | cytosol | 3.5.2.5 | WP_071470437.1 | -
Cyanate aminohydrolase | Cyanate + 3 H+ + Bicarbonate -> 2 CO2 + Ammonium | cytosol | 4.2.1.104 | WP_071471045.1 | -
L-glutamate ferredoxin oxidoreductase | 2-Oxoglutarate + L-Glutamine + 2 H+ + 2 Reduced ferredoxin -> 2 L-Glutamate + 2 Oxidized ferredoxin | cytosol | 1.4.7.1 | WP_071467911.1 | -
GLYCL 2 | CO2 + 5,10-Methylenetetrahydrofolate + NADH + Ammonium -> Glycine + NAD+ + 5,6,7,8-Tetrahydrofolate | cytosol | 2.1.2.10 | WP_071468808.1 | -
Nitric oxide dioxygenase | NADH + 2 Nitric oxide + 2 O2 -> H+ + NAD+ + 2 Nitrate | cytosol | 1.14.12.17 | WP_084386120.1 | -
Nitric oxide dioxygenase | NADPH + 2 Nitric oxide + 2 O2 -> H+ + NADP+ + 2 Nitrate | cytosol | 1.14.12.17 | WP_084386120.1 | -
Ureidoglycolate hydrolase | 2 H+ + H2O + (-)-Ureidoglycolate -> CO2 + Glyoxylate + 2 Ammonium | cytosol | 3.5.3.19 | WP_071470438.1 | -

Genes: WP_071470437.1, WP_071471045.1, WP_071467911.1, WP_071468808.1, WP_084386120.1, WP_071470438.1

Subsystem: Nitrogen metabolism